MapMan bin: RNA biosynthesis > RNA polymerase II-dependent transcription > transcription termination > R-loop removal > type-1A topoisomerase (TOP3b)
Species: Tripterygium wilfordii
Database: MapMan bin assignment (PLAZA 5.0)
Identifier: 15.3.6.2.3
Parent bin: RNA biosynthesis > RNA polymerase II-dependent transcription > transcription termination > R-loop removal

Genes assigned to this bin (1):
- TWI63G1391
